# Photosynthesis > photophosphorylation > chlororespiration > NADH dehydrogenase-like (NDH) complex > assembly and maintenance > assembly factor (PQL3)

Organism: Zoysia japonica ssp. nagirizaki
Source: MapMan bin assignment (PLAZA 5.0)

Genes assigned to this bin (1):
- Zjn_sc00004.1.g04820.1.sm.mk

Identifier: 1.1.8.1.6.11
Parent bin: Photosynthesis > photophosphorylation > chlororespiration > NADH dehydrogenase-like (NDH) complex > assembly and maintenance
